# DNA replication - Bacillus pacificus
KEGG pathway bpac03030
Organism: Bacillus pacificus (Prokaryotes > Bacteria > Bacilli > Bacillus)
Projected from a reference pathway through KEGG orthologs, so not all of it need apply to this organism.
Only part of this genome's gene assignments is listed here.
Class: Genetic Information Processing > Replication and repair

## Genes
ligA (LMD38_24375): NAD-dependent DNA ligase LigA [K01972; EC 6.5.1.2]
dnaB (LMD38_26375): replicative DNA helicase [K02314; EC 5.6.2.3]
dnaG (LMD38_05515): DNA primase [K02316; EC 2.7.7.101]
polA (LMD38_03990): DNA polymerase I [K02335; EC 2.7.7.7]
dnaE (LMD38_03905): DNA polymerase III subunit alpha [K02337; EC 2.7.7.7]
dnaN (LMD38_13565): DNA polymerase III subunit beta [K02338; EC 2.7.7.7]
dnaN (LMD38_26265): DNA polymerase III subunit beta [K02338; EC 2.7.7.7]
dnaN (LMD38_27535): DNA polymerase III subunit beta [K02338; EC 2.7.7.7]
holA (LMD38_05375): DNA polymerase III subunit delta [K02340; EC 2.7.7.7]
holB (LMD38_26085): DNA polymerase III subunit delta' [K02341; EC 2.7.7.7]
LMD38_09045: 3'-5' exonuclease [K02342; EC 2.7.7.7]
dnaX (LMD38_26150): DNA polymerase III subunit gamma/tau [K02343; EC 2.7.7.7]
LMD38_06135: hypothetical protein [K03469; EC 3.1.26.4]
LMD38_18400: ribonuclease H family protein [K03469; EC 3.1.26.4]
LMD38_18415: reverse transcriptase-like protein [K03469; EC 3.1.26.4]
rnhB (LMD38_07945): ribonuclease HII [K03470; EC 3.1.26.4]
rnhC (LMD38_04145): ribonuclease HIII [K03471; EC 3.1.26.4]
LMD38_08040: PolC-type DNA polymerase III [K03763; EC 2.7.7.7]
